# Peptidoglycan biosynthesis - Frateuria aurantia
KEGG pathway fau00550
Organism: Frateuria aurantia (Prokaryotes > Bacteria > other Gammaproteobacteria > Frateuria)
The steps and any description are KEGG's general ones. This genome's genes are matched to them by orthology.
Class: Metabolism > Glycan biosynthesis and metabolism

Reactions:
* UDP-N-acetyl-alpha-D-glucosamine => UDP-N-acetyl-3-(1-carboxyvinyl)-D-glucosamine. Phosphoenolpyruvate + UDP-N-acetyl-alpha-D-glucosamine <=> UDP-N-acetyl-3-(1-carboxyvinyl)-D-glucosamine + Orthophosphate (R00660, EC 2.5.1.7). Catalysed by UDP-N-acetylglucosamine 1-carboxyvinyltransferase: Fraau_1272.
* UDP-N-acetyl-3-(1-carboxyvinyl)-D-glucosamine => UDP-N-acetylmuramate. UDP-N-acetylmuramate + NAD+ <=> UDP-N-acetyl-3-(1-carboxyvinyl)-D-glucosamine + NADH + H+ (R03191, EC 1.3.1.98). Catalysed by UDP-N-acetylmuramate dehydrogenase: Fraau_1086.
* UDP-N-acetylmuramate => UDP-N-acetylmuramoyl-L-alanine. ATP + UDP-N-acetylmuramate + L-Alanine <=> ADP + Orthophosphate + UDP-N-acetylmuramoyl-L-alanine (R03193, EC 6.3.2.8). Catalysed by UDP-N-acetylmuramate--alanine ligase: Fraau_0373.
* UDP-N-acetylmuramoyl-L-alanyl-gamma-D-glutamyl-L-lysine + D-Alanyl-D-alanine => UDPMurNAc(oyl-L-Ala-D-gamma-Glu-L-Lys-D-Ala-D-Ala). ATP + UDP-N-acetylmuramoyl-L-alanyl-gamma-D-glutamyl-L-lysine + D-Alanyl-D-alanine <=> ADP + Orthophosphate + UDPMurNAc(oyl-L-Ala-D-gamma-Glu-L-Lys-D-Ala-D-Ala) (R04573, EC 6.3.2.10). Catalysed by UDP-N-acetylmuramoyl-tripeptide--D-alanyl-D-alanine ligase: Fraau_0369.
* UDPMurNAc(oyl-L-Ala-D-gamma-Glu-L-Lys-D-Ala-D-Ala) + di-trans,poly-cis-Undecaprenyl phosphate => MurAc(oyl-L-Ala-D-gamma-Glu-L-Lys-D-Ala-D-Ala)-diphospho-undecaprenol. UDPMurNAc(oyl-L-Ala-D-gamma-Glu-L-Lys-D-Ala-D-Ala) + di-trans,poly-cis-Undecaprenyl phosphate <=> UMP + MurAc(oyl-L-Ala-D-gamma-Glu-L-Lys-D-Ala-D-Ala)-diphospho-undecaprenol (R05629, EC 2.7.8.13). Catalysed by phospho-N-acetylmuramoyl-pentapeptide-transferase: Fraau_0370.
* MurAc(oyl-L-Ala-D-gamma-Glu-L-Lys-D-Ala-D-Ala)-diphospho-undecaprenol => Undecaprenyl-diphospho-N-acetylmuramoyl-(N-acetylglucosamine)-L-alanyl-gamma-D-glutamyl-L-lysyl-D-alanyl-D-alanine. MurAc(oyl-L-Ala-D-gamma-Glu-L-Lys-D-Ala-D-Ala)-diphospho-undecaprenol + UDP-N-acetyl-alpha-D-glucosamine <=> Undecaprenyl-diphospho-N-acetylmuramoyl-(N-acetylglucosamine)-L-alanyl-gamma-D-glutamyl-L-lysyl-D-alanyl-D-alanine + UDP (R05662, EC 2.4.1.227). Catalysed by UDP-N-acetylglucosamine--N-acetylmuramyl-(pentapeptide) pyrophosphoryl-undecaprenol N-acetylglucosamine transferase: Fraau_0372.
* UDP-N-acetylmuramoyl-L-alanyl-D-glutamate => UDP-N-acetylmuramoyl-L-alanyl-gamma-D-glutamyl-meso-2,6-diaminopimelate. ATP + UDP-N-acetylmuramoyl-L-alanyl-D-glutamate + meso-2,6-Diaminoheptanedioate <=> ADP + Orthophosphate + UDP-N-acetylmuramoyl-L-alanyl-gamma-D-glutamyl-meso-2,6-diaminopimelate (R02788, EC 6.3.2.13). Catalysed by UDP-N-acetylmuramoyl-L-alanyl-D-glutamate--2,6-diaminopimelate ligase: Fraau_0368.
* UDP-N-acetylmuramoyl-L-alanyl-gamma-D-glutamyl-meso-2,6-diaminopimelate + D-Alanyl-D-alanine => UDP-N-acetylmuramoyl-L-alanyl-D-glutamyl-6-carboxy-L-lysyl-D-alanyl-D-alanine. ATP + UDP-N-acetylmuramoyl-L-alanyl-gamma-D-glutamyl-meso-2,6-diaminopimelate + D-Alanyl-D-alanine <=> ADP + Orthophosphate + UDP-N-acetylmuramoyl-L-alanyl-D-glutamyl-6-carboxy-L-lysyl-D-alanyl-D-alanine (R04617, EC 6.3.2.10). Catalysed by UDP-N-acetylmuramoyl-tripeptide--D-alanyl-D-alanine ligase: Fraau_0369.
* UDP-N-acetylmuramoyl-L-alanyl-D-glutamyl-6-carboxy-L-lysyl-D-alanyl-D-alanine + di-trans,poly-cis-Undecaprenyl phosphate => Undecaprenyl-diphospho-N-acetylmuramoyl-L-alanyl-D-glutamyl-meso-2,6-diaminopimeloyl-D-alanyl-D-alanine. UDP-N-acetylmuramoyl-L-alanyl-D-glutamyl-6-carboxy-L-lysyl-D-alanyl-D-alanine + di-trans,poly-cis-Undecaprenyl phosphate <=> UMP + Undecaprenyl-diphospho-N-acetylmuramoyl-L-alanyl-D-glutamyl-meso-2,6-diaminopimeloyl-D-alanyl-D-alanine (R05630, EC 2.7.8.13). Catalysed by phospho-N-acetylmuramoyl-pentapeptide-transferase: Fraau_0370.
* Undecaprenyl-diphospho-N-acetylmuramoyl-L-alanyl-D-glutamyl-meso-2,6-diaminopimeloyl-D-alanyl-D-alanine => Undecaprenyl-diphospho-N-acetylmuramoyl-(N-acetylglucosamine)-L-alanyl-D-glutamyl-meso-2,6-diaminopimeloyl-D-alanyl-D-alanine. Undecaprenyl-diphospho-N-acetylmuramoyl-L-alanyl-D-glutamyl-meso-2,6-diaminopimeloyl-D-alanyl-D-alanine + UDP-N-acetyl-alpha-D-glucosamine <=> Undecaprenyl-diphospho-N-acetylmuramoyl-(N-acetylglucosamine)-L-alanyl-D-glutamyl-meso-2,6-diaminopimeloyl-D-alanyl-D-alanine + UDP (R05032, EC 2.4.1.227). Catalysed by UDP-N-acetylglucosamine--N-acetylmuramyl-(pentapeptide) pyrophosphoryl-undecaprenol N-acetylglucosamine transferase: Fraau_0372.
* UDP-N-acetylmuramoyl-L-alanine => UDP-N-acetyl-alpha-D-muramoyl-L-alanyl-L-glutamate. ATP + UDP-N-acetylmuramoyl-L-alanine + L-Glutamate <=> ADP + Orthophosphate + UDP-N-acetyl-alpha-D-muramoyl-L-alanyl-L-glutamate (R12272, EC 6.3.2.53). Catalysed by UDP-N-acetylmuramoyl-L-alanine---L-glutamate ligase: Fraau_2758.
* UDP-N-acetyl-alpha-D-muramoyl-L-alanyl-L-glutamate => UDP-N-acetylmuramoyl-L-alanyl-D-glutamate. ATP + UDP-N-acetyl-alpha-D-muramoyl-L-alanyl-L-glutamate + H2O <=> AMP + Diphosphate + UDP-N-acetylmuramoyl-L-alanyl-D-glutamate (R12271, EC 5.1.1.23). Catalysed by UDP-N-acetyl-alpha-D-muramoyl-L-alanyl-L-glutamate epimerase: Fraau_2759.
* UDP-N-acetyl-3-(1-carboxyvinyl)-D-glucosamine => UDP-N-acetylmuramate. UDP-N-acetylmuramate + NADP+ <=> UDP-N-acetyl-3-(1-carboxyvinyl)-D-glucosamine + NADPH + H+ (R03192, EC 1.3.1.98). Catalysed by UDP-N-acetylmuramate dehydrogenase: Fraau_1086.
* D-Alanine <=> D-Alanyl-D-alanine. ATP + 2 D-Alanine <=> ADP + Orthophosphate + D-Alanyl-D-alanine (R01150, EC 6.3.2.4). Catalysed by D-alanine-D-alanine ligase: Fraau_0374, Fraau_1847.
* trans,trans-Farnesyl diphosphate => di-trans,poly-cis-Undecaprenyl diphosphate. trans,trans-Farnesyl diphosphate + 8 Isopentenyl diphosphate <=> di-trans,poly-cis-Undecaprenyl diphosphate + 8 Diphosphate (R06447, EC 2.5.1.31). Catalysed by undecaprenyl diphosphate synthase: Fraau_0719.
* di-trans,poly-cis-Undecaprenyl diphosphate => di-trans,poly-cis-Undecaprenyl phosphate. di-trans,poly-cis-Undecaprenyl diphosphate + H2O <=> di-trans,poly-cis-Undecaprenyl phosphate + Orthophosphate (R05627, EC 3.6.1.27). Catalysed by undecaprenyl-diphosphatase: Fraau_0036; undecaprenyl-diphosphatase: Fraau_0921.

Other genes on the map:
* Fraau_2796: monofunctional biosynthetic peptidoglycan transglycosylase [K03814; EC 2.4.99.28]
* Fraau_2783: penicillin-binding protein, 1A family [K05366; EC 2.4.99.28, 3.4.16.4]
* Fraau_0829: penicillin-binding protein 1B [K05365; EC 2.4.99.28, 3.4.16.4]
* Fraau_2857: penicillin-binding protein 1C [K05367; EC 2.4.99.28]
* Fraau_0371: cell division protein FtsW [K03588; EC 2.4.99.28]
* Fraau_0578: rod shape-determining protein RodA [K05837; EC 2.4.99.28]
* Fraau_0577: penicillin-binding protein 2 [K05515; EC 3.4.16.4]
* Fraau_0367: cell division protein FtsI/penicillin-binding protein 2 [K03587; EC 3.4.16.4]
* Fraau_0351: D-alanyl-D-alanine carboxypeptidase [K07258; EC 3.4.16.4]
* Fraau_0581: D-alanyl-D-alanine carboxypeptidase [K07258; EC 3.4.16.4]
* Fraau_2417: D-alanyl-D-alanine carboxypeptidase, serine-type, PBP4 family [K07259; EC 3.4.16.4, 3.4.21.-]
